Pathway: Glycerophospholipid metabolism - Dreissena polymorpha (zebra mussel)
KEGG pathway dpol00564
Organism: Dreissena polymorpha (zebra mussel) (Eukaryotes > Animals > other Protostomes > Mollusks)
The steps and any description are KEGG's general ones. This genome's genes are matched to them by orthology.
Class: Metabolism > Lipid metabolism

Phosphatidylcholine (PC) biosynthesis, choline => PC (module M00090, complete in this genome):
1. Choline => Choline phosphate. ATP + Choline <=> ADP + Choline phosphate (R01021, EC 2.7.1.32). Catalysed by choline/ethanolamine kinase: 127843984.
2. Choline phosphate => CDP-choline. CTP + Choline phosphate <=> Diphosphate + CDP-choline (R01890, EC 2.7.7.15). Catalysed by choline-phosphate cytidylyltransferase: 127834588.
3. CDP-choline => Phosphatidylcholine. CDP-choline + 1,2-Diacyl-sn-glycerol <=> CMP + Phosphatidylcholine (R01321, EC 2.7.8.2). Catalysed by choline/ethanolamine phosphotransferase: 127853820.

Phosphatidylcholine (PC) biosynthesis, PE => PC (module M00091, complete in this genome):
1. Phosphatidylethanolamine => Phosphatidyl-N-methylethanolamine. S-Adenosyl-L-methionine + Phosphatidylethanolamine <=> S-Adenosyl-L-homocysteine + Phosphatidyl-N-methylethanolamine (R02056, EC 2.1.1.17). Catalysed by phosphatidylethanolamine/phosphatidyl-N-methylethanolamine N-methyltransferase: 127867178, 127868192.
2. Phosphatidyl-N-methylethanolamine => Phosphatidyl-N-dimethylethanolamine. S-Adenosyl-L-methionine + Phosphatidyl-N-methylethanolamine <=> S-Adenosyl-L-homocysteine + Phosphatidyl-N-dimethylethanolamine (R03424, EC 2.1.1.71). Catalysed by phosphatidylethanolamine/phosphatidyl-N-methylethanolamine N-methyltransferase: 127867178, 127868192.
3. Phosphatidyl-N-dimethylethanolamine => Phosphatidylcholine. S-Adenosyl-L-methionine + Phosphatidyl-N-dimethylethanolamine <=> S-Adenosyl-L-homocysteine + Phosphatidylcholine (R01320, EC 2.1.1.71). Catalysed by phosphatidylethanolamine/phosphatidyl-N-methylethanolamine N-methyltransferase: 127867178, 127868192.

Phosphatidylethanolamine (PE) biosynthesis, ethanolamine => PE (module M00092, complete in this genome):
1. Ethanolamine => Ethanolamine phosphate. ATP + Ethanolamine <=> ADP + Ethanolamine phosphate (R01468, EC 2.7.1.82). Catalysed by ethanolamine kinase: 127871689; choline/ethanolamine kinase: 127843984.
2. Ethanolamine phosphate => CDP-ethanolamine. CTP + Ethanolamine phosphate <=> Diphosphate + CDP-ethanolamine (R02038, EC 2.7.7.14). Catalysed by ethanolamine-phosphate cytidylyltransferase: 127866329.
3. CDP-ethanolamine => Phosphatidylethanolamine. CDP-ethanolamine + 1,2-Diacyl-sn-glycerol <=> CMP + Phosphatidylethanolamine (R02057, EC 2.7.8.1). Catalysed by ethanolaminephosphotransferase: 127861978; choline/ethanolamine phosphotransferase: 127853820.

Phosphatidylethanolamine (PE) biosynthesis, PA => PS => PE (module M00093, partly present):
1. Phosphatidate => CDP-diacylglycerol. CTP + Phosphatidate <=> Diphosphate + CDP-diacylglycerol (R01799, EC 2.7.7.41). Catalysed by phosphatidate cytidylyltransferase: 127868783, 127868807.
2. CDP-diacylglycerol => Phosphatidylserine. Reaction R01800. No gene is listed for this step.
3. Phosphatidylserine => Phosphatidylethanolamine. Phosphatidylserine <=> Phosphatidylethanolamine + CO2 (R02055, EC 4.1.1.65). Catalysed by phosphatidylserine decarboxylase: 127852996.

Further reactions:
* Choline => Acetylcholine. Acetyl-CoA + Choline <=> CoA + Acetylcholine (R01023, EC 2.3.1.6). Catalysed by choline O-acetyltransferase: 127866029, 127866059.
* Acetylcholine => Choline. Acetylcholine + H2O <=> Choline + Acetate (R01026, EC 3.1.1.7). Catalysed by acetylcholinesterase: 127852758, 127853369, 127853481, 127853769, 127853771, 127853773, 127854044, 127835447, 127836160.
* Phosphatidylcholine => Phosphatidate. Phosphatidylcholine + H2O <=> Phosphatidate + Choline (R01310, EC 3.1.4.4). Catalysed by phospholipase D3/4: 127873245, 127873794.
* Phosphatidate => 1,2-Diacyl-sn-glycerol. Phosphatidate + H2O <=> 1,2-Diacyl-sn-glycerol + Orthophosphate (R02239, EC 3.1.3.4). Catalysed by phospholipid phosphatase: 127847972, 127872254, 127873110, 127874302, 127874318, 127874319, 127874320, 127874324, 127874325, 127874361, 127874878, 127877884; diacylglycerol diphosphate phosphatase / phosphatidate phosphatase: 127840964, 127842033.
* 1,2-Diacyl-sn-glycerol => Phosphatidate. ATP + 1,2-Diacyl-sn-glycerol <=> ADP + Phosphatidate (R02240, EC 2.7.1.107). Catalysed by diacylglycerol kinase (ATP): 127866403, 127850702, 127857674, 127860017.
* Phosphatidylcholine => 1-Acyl-sn-glycero-3-phosphocholine. Phosphatidylcholine + H2O <=> 1-Acyl-sn-glycero-3-phosphocholine + Fatty acid (R01315, EC 3.1.1.4). Catalysed by secretory phospholipase A2: 127866305, 127866317, 127848123, 127848419, 127850571, 127850572, 127851513, 127851514; cytosolic phospholipase A2: 127868288, 127868289, 127868291, 127839039; calcium-independent phospholipase A2: 127865764, 127865806; HRAS-like suppressor 3: 127867741, 127869866.
* 1-Acyl-sn-glycero-3-phosphocholine => Phosphatidylcholine. Acyl-CoA + 1-Acyl-sn-glycero-3-phosphocholine <=> CoA + Phosphatidylcholine (R01318, EC 2.3.1.23). Catalysed by lysophosphatidylcholine acyltransferase / lyso-PAF acetyltransferase: 127845763; lysophospholipid acyltransferase 5: 127881980, 127881982.
* Phosphatidylcholine => 2-Acyl-sn-glycero-3-phosphocholine. Phosphatidylcholine + H2O <=> 2-Acyl-sn-glycero-3-phosphocholine + Fatty acid (R01316, EC 3.1.1.32). Catalysed by HRAS-like suppressor 3: 127867741, 127869866.
* 1-Acyl-sn-glycero-3-phosphocholine => sn-Glycero-3-phosphocholine. 1-Acyl-sn-glycero-3-phosphocholine + H2O <=> sn-Glycero-3-phosphocholine + Fatty acid (R02746, EC 3.1.1.5). Catalysed by lysophospholipase III: 127843734, 127845307, 127845580, 127845597, 127845598, 127846400; lysophospholipid hydrolase: 127873326.
* sn-Glycero-3-phosphocholine => sn-Glycerol 3-phosphate + Choline. sn-Glycero-3-phosphocholine + H2O <=> Choline + sn-Glycerol 3-phosphate (R01030, EC 3.1.4.2). Catalysed by glycerophosphocholine phosphodiesterase GPCPD1: 127837450, 127876146, 127838555.
* sn-Glycerol 3-phosphate <=> Glycerone phosphate. sn-Glycerol 3-phosphate + NAD+ <=> Glycerone phosphate + NADH + H+ (R00842, EC 1.1.1.8). Catalysed by glycerol-3-phosphate dehydrogenase (NAD+): 127860228, 127860242.
* Glycerone phosphate => Acylglycerone phosphate. Acyl-CoA + Glycerone phosphate <=> CoA + Acylglycerone phosphate (R01013, EC 2.3.1.42). Catalysed by glyceronephosphate O-acyltransferase: 127872763.
* 1-Acyl-sn-glycerol 3-phosphate => Phosphatidate. Phosphatidate + CoA <=> 1-Acyl-sn-glycerol 3-phosphate + Acyl-CoA (R02241, EC 2.3.1.51). Catalysed by lysophosphatidate acyltransferase: 127843572; lysocardiolipin and lysophospholipid acyltransferase: 127870740, 127836047, 127836048; lysophospholipid acyltransferase 1/2: 127857748; lysophosphatidic acid acyltransferase / lysophosphatidylinositol acyltransferase: 127852544, 127853034, 127853035; lysophosphatidiate acyltransferase: 127835934, 127862231.
* sn-Glycerol 3-phosphate <=> Glycerone phosphate. sn-Glycerol 3-phosphate + FAD <=> Glycerone phosphate + FADH2 (R00848, EC 1.1.5.3). Catalysed by glycerol-3-phosphate dehydrogenase: 127847051.
* sn-Glycerol 3-phosphate => 1-Acyl-sn-glycerol 3-phosphate. sn-Glycerol 3-phosphate + Acyl-CoA <=> 1-Acyl-sn-glycerol 3-phosphate + CoA (R00851, EC 2.3.1.15). Catalysed by glycerol-3-phosphate O-acyltransferase 1/2: 127841323; glycerol-3-phosphate O-acyltransferase 3/4: 127871056.
* CDP-glycerol => sn-Glycerol 3-phosphate. CDP-glycerol + H2O <=> CMP + sn-Glycerol 3-phosphate (R00855, EC 3.6.1.16). Catalysed by manganese-dependent ADP-ribose/CDP-alcohol diphosphatase: 127868753.
* Phosphatidylcholine => Phosphatidylserine. Phosphatidylcholine + L-Serine <=> Phosphatidylserine + Choline (R07377). Catalysed by phosphatidylserine synthase 1: 127850778, 127851065.
* Phosphatidylserine => 2-Acyl-sn-glycero-3-phosphoserine. Phosphatidylserine + H2O <=> 2-Acyl-sn-glycero-3-phosphoserine + Fatty acid (R04034, EC 3.1.1.32). Catalysed by HRAS-like suppressor 3: 127867741, 127869866.
* 2-Acyl-sn-glycero-3-phosphocholine => sn-Glycero-3-phosphocholine. 2-Acyl-sn-glycero-3-phosphocholine + H2O <=> sn-Glycero-3-phosphocholine + Fatty acid (R02747, EC 3.1.1.5). Catalysed by lysophospholipase II: 127861936; lysophospholipid hydrolase: 127873326.
* Phosphatidylethanolamine => Phosphatidate. Phosphatidylethanolamine + H2O <=> Ethanolamine + Phosphatidate (R02051, EC 3.1.4.4). Catalysed by phospholipase D3/4: 127873245, 127873794.
* Ethanolamine phosphate => Acetaldehyde. Ethanolamine phosphate + H2O <=> Acetaldehyde + Ammonia + Orthophosphate (R00748, EC 4.2.3.2). Catalysed by ethanolamine-phosphate phospho-lyase: 127866062, 127868153.
* Ethanolamine phosphate => N-Methylethanolamine phosphate. S-Adenosyl-L-methionine + Ethanolamine phosphate <=> S-Adenosyl-L-homocysteine + N-Methylethanolamine phosphate (R02037, EC 2.1.1.103). Catalysed by phosphoethanolamine N-methyltransferase: 127844234, 127844849.
* N-Methylethanolamine phosphate => Phosphodimethylethanolamine. S-Adenosyl-L-methionine + N-Methylethanolamine phosphate <=> S-Adenosyl-L-homocysteine + Phosphodimethylethanolamine (R06868, EC 2.1.1.103). Catalysed by phosphoethanolamine N-methyltransferase: 127844234, 127844849.
* Phosphodimethylethanolamine => Choline phosphate. S-Adenosyl-L-methionine + Phosphodimethylethanolamine <=> S-Adenosyl-L-homocysteine + Choline phosphate (R06869, EC 2.1.1.103). Catalysed by phosphoethanolamine N-methyltransferase: 127844234, 127844849.
* Phosphatidylethanolamine => 1-Acyl-sn-glycero-3-phosphoethanolamine. Phosphatidylethanolamine + H2O <=> 1-Acyl-sn-glycero-3-phosphoethanolamine + Fatty acid (R02053, EC 3.1.1.4). Catalysed by secretory phospholipase A2: 127866305, 127866317, 127848123, 127848419, 127850571, 127850572, 127851513, 127851514; cytosolic phospholipase A2: 127868288, 127868289, 127868291, 127839039; calcium-independent phospholipase A2: 127865764, 127865806; HRAS-like suppressor 3: 127867741, 127869866.
* 1-Acyl-sn-glycero-3-phosphoethanolamine => sn-Glycero-3-phosphoethanolamine. 1-Acyl-sn-glycero-3-phosphoethanolamine + H2O <=> Fatty acid + sn-Glycero-3-phosphoethanolamine (R03416, EC 3.1.1.5). Catalysed by lysophospholipid hydrolase: 127873326.
* sn-Glycero-3-phosphoethanolamine => Ethanolamine + sn-Glycerol 3-phosphate. sn-Glycero-3-phosphoethanolamine + H2O <=> Ethanolamine + sn-Glycerol 3-phosphate (R01470, EC 3.1.4.2). Catalysed by glycerophosphocholine phosphodiesterase GPCPD1: 127837450, 127876146, 127838555.
* 1-Acyl-sn-glycero-3-phosphoethanolamine => Phosphatidylethanolamine. Phosphatidylethanolamine + CoA <=> 1-Acyl-sn-glycero-3-phosphoethanolamine + Acyl-CoA (R04480, EC 2.3.1.23). Catalysed by lysophospholipid acyltransferase 5: 127881980, 127881982; lysophospholipid acyltransferase 1/2: 127857748.
* Phosphatidylethanolamine => 2-Acyl-sn-glycero-3-phosphoethanolamine. Phosphatidylethanolamine + H2O <=> 2-Acyl-sn-glycero-3-phosphoethanolamine + Fatty acid (R02054, EC 3.1.1.32). Catalysed by HRAS-like suppressor 3: 127867741, 127869866.
* 2-Acyl-sn-glycero-3-phosphoethanolamine => sn-Glycero-3-phosphoethanolamine. 2-Acyl-sn-glycero-3-phosphoethanolamine + H2O <=> Fatty acid + sn-Glycero-3-phosphoethanolamine (R03417, EC 3.1.1.5). Catalysed by lysophospholipase II: 127861936; lysophospholipid hydrolase: 127873326.
* Phosphatidylethanolamine => Phosphatidylserine. Phosphatidylethanolamine + L-Serine <=> Phosphatidylserine + Ethanolamine (R07376, EC 2.7.8.29). Catalysed by phosphatidylserine synthase 2: 127872315.
* CDP-diacylglycerol => Phosphatidylglycerophosphate. CDP-diacylglycerol + sn-Glycerol 3-phosphate <=> CMP + Phosphatidylglycerophosphate (R01801, EC 2.7.8.5). Catalysed by CDP-diacylglycerol---glycerol-3-phosphate 3-phosphatidyltransferase: 127851031.
* Monolysocardiolipin => Cardiolipin. Acyl-CoA + Monolysocardiolipin <=> CoA + Cardiolipin (R09037, EC 2.3.1.-). Catalysed by monolysocardiolipin acyltransferase: 127881908, 127881910, 127881911, 127851498, 127831198, 127880522, 127880523; lysocardiolipin and lysophospholipid acyltransferase: 127870740, 127836047, 127836048.
* CDP-diacylglycerol => 1-Phosphatidyl-D-myo-inositol. CDP-diacylglycerol + myo-Inositol <=> CMP + 1-Phosphatidyl-D-myo-inositol (R01802, EC 2.7.8.11). Catalysed by CDP-diacylglycerol--inositol 3-phosphatidyltransferase: 127852400, 127837245, 127839333.
* 1-Acylglycerophosphoinositol => 1-Phosphatidyl-D-myo-inositol. Acyl-CoA + 1-Acylglycerophosphoinositol <=> CoA + 1-Phosphatidyl-D-myo-inositol (R09034, EC 2.3.1.-). Catalysed by lysocardiolipin and lysophospholipid acyltransferase: 127870740, 127836047, 127836048; lysophospholipid acyltransferase 7: 127847839; lysophosphatidic acid acyltransferase / lysophosphatidylinositol acyltransferase: 127852544, 127853034, 127853035.
* 1-Acyl-sn-glycero-3-phosphoserine => Phosphatidylserine. Acyl-CoA + 1-Acyl-sn-glycero-3-phosphoserine <=> CoA + Phosphatidylserine (R09035, EC 2.3.1.-). Catalysed by lysophospholipid acyltransferase 5: 127881980, 127881982; lysophospholipid acyltransferase 1/2: 127857748.
* 1-Acyl-sn-glycero-3-phosphoglycerol => Phosphatidylglycerol. Acyl-CoA + 1-Acyl-sn-glycero-3-phosphoglycerol <=> CoA + Phosphatidylglycerol (R09036, EC 2.3.1.-). Catalysed by lysophosphatidylcholine acyltransferase / lyso-PAF acetyltransferase: 127845763; lysocardiolipin and lysophospholipid acyltransferase: 127870740, 127836047, 127836048; lysophosphatidylglycerol acyltransferase 1: 127858843.

Modules complete in this genome:
* Phosphatidylcholine (PC) biosynthesis, choline => PC (M00090)
* Phosphatidylcholine (PC) biosynthesis, PE => PC (M00091)
* Phosphatidylethanolamine (PE) biosynthesis, ethanolamine => PE (M00092)
